Transport, Outer Membrane in Tepidanaerobacter syntrophicus JL
Subsystem of EMBL GEMs Tepidanaerobacter syntrophicus JL, a genome-scale metabolic model of Tepidanaerobacter syntrophicus JL. It holds 8 reactions and 2 genes.
The model file names no subsystems; reactions are grouped by the subsystem or pathway that their identifiers have in BiGG, VMH, KEGG or MetaCyc, so a group may be only a fragment of its pathway.

1. 3-methylbutanoic acid transport via diffusion (extracellular to periplasm)
   3-Methylbutanoic acid [extracellular space] ⇌ 3-Methylbutanoic acid [periplasm]
   Genes: WP_059031432.1 or WP_083497752.1

2. 4-Hydroxybenzoate transport (extracellular)
   4-Hydroxybenzoate [extracellular space] ⇌ 4-Hydroxybenzoate [periplasm]
   Genes: WP_059031432.1 or WP_083497752.1

3. Arsenate transporter (extracellular to periplasm)
   Arsenate [extracellular space] ⇌ Arsenate [periplasm]
   Genes: WP_059031432.1 or WP_083497752.1

4. Guanine transport via diffusion (extracellular to periplasm)
   Guanine [extracellular space] ⇌ Guanine [periplasm]
   Genes: WP_059031432.1 or WP_083497752.1

5. 4-hydroxyphenylacetate transport via diffusion (extracellular to periplasm)
   4-Hydroxyphenylacetate [extracellular space] ⇌ 4-Hydroxyphenylacetate [periplasm]

6. Oxalate:Formate antiporter (extracellular to periplasm)
   Oxalate [extracellular space] ⇌ Oxalate [periplasm]
   Genes: WP_059031432.1 or WP_083497752.1

7. Protoheme transport irreversible out via diffusion (periplasm to extracellular)
   Protoheme [periplasm] → Protoheme [extracellular space]

8. Toluene  outer membrane porin transport
   Toluene [extracellular space] ⇌ Toluene [periplasm]
   Genes: WP_059031432.1 or WP_083497752.1